Hydrogen sulfide biosynthesis in Parahoeflea olei

Class: Sulfur metabolism. Proteins placed by automatic annotation (unreviewed entries).

Sub-pathway: sulfite from sulfate
Step 1 of 3: sulfate adenylyltransferase (EC 2.7.7.4). Genes: cysD (AWJ14_18350, A0A1C1YY65)
  sulfate + ATP + H(+) = adenosine 5'-phosphosulfate + diphosphate [RHEA:18133]
